Heparan sulfate biosynthesis in Dicrurus megarhynchus

Class: Glycan metabolism. Proteins placed by automatic annotation (unreviewed entries).

Member: [heparan sulfate]-glucosamine N-sulfotransferase (EC 2.8.2.8). Genes: Ndst1 (DICMEG_R05107, A0A7L0A5S1)
  alpha-D-glucosaminyl-[heparan sulfate](n) + 3'-phosphoadenylyl sulfate = N-sulfo-alpha-D-glucosaminyl-[heparan sulfate](n) + adenosine 3',5'-bisphosphate + 2 H(+) [RHEA:21980]
Member: protein xylosyltransferase (EC 2.4.2.26). Genes: Xylt2 (DICMEG_R09958, A0A7K9ZAX5), Xylt1 (DICMEG_R09527, A0A7K9ZJU2)
  L-seryl-[protein] + UDP-alpha-D-xylose = 3-O-(beta-D-xylosyl)-L-seryl-[protein] + UDP + H(+) [RHEA:50192]
Other members. Genes: Ndst2 (DICMEG_R01669, A0A7K9ZAD0), Ndst4 (DICMEG_R10128, A0A7L0A656)
